S-adenosylmethioninamine biosynthesis in Peribacillus cavernae

Class: Amine and polyamine biosynthesis. Proteins placed by automatic annotation (unreviewed entries).

Sub-pathway: S-adenosylmethioninamine from S-adenosyl-L-methionine
Step 1 of 1: adenosylmethionine decarboxylase (EC 4.1.1.50). Genes: speH (ELQ35_20325, A0A3S0VEM5)
  S-adenosyl-L-methionine + H(+) = S-adenosyl 3-(methylsulfanyl)propylamine + CO2 [RHEA:15981]
